L-isoleucine biosynthesis in Amycolatopsis arida

Class: Amino-acid biosynthesis. Proteins placed by automatic annotation (unreviewed entries).

Sub-pathway: 2-oxobutanoate from L-threonine
Step 1 of 1: threonine ammonia-lyase (EC 4.3.1.19). Genes: SAMN05421810_102410 (A0A1I5PV48)
  L-threonine = 2-oxobutanoate + NH4(+) [RHEA:22108]

Sub-pathway: 2-oxobutanoate from pyruvate
Step 1 of 3: (R)-citramalate synthase (EC 2.3.3.21). Genes: SAMN05421810_10230 (A0A1I5NTS4)
  pyruvate + acetyl-CoA + H2O = (3R)-citramalate + CoA + H(+) [RHEA:19045]

Sub-pathway: L-isoleucine from 2-oxobutanoate
Step 1 of 4: acetolactate synthase (EC 2.2.1.6). Genes: SAMN05421810_10237 (A0A1I5NUD8), SAMN05421810_10238 (A0A1I5NUN3)
  2 pyruvate + H(+) = (2S)-2-acetolactate + CO2 [RHEA:25249]
Step 2 of 4: ketol-acid reductoisomerase (NADP(+)) (EC 1.1.1.86); ketol-acid reductoisomerase [NAD(P)(+)] (EC 1.1.1.383). Genes: ilvC (SAMN05421810_10236, A0A1I5NUE2)
  (2R)-2,3-dihydroxy-3-methylbutanoate + NADP(+) = (2S)-2-acetolactate + NADPH + H(+) [RHEA:22068]
  (2R,3R)-2,3-dihydroxy-3-methylpentanoate + NADP(+) = (S)-2-ethyl-2-hydroxy-3-oxobutanoate + NADPH + H(+) [RHEA:13493]
Step 3 of 4: dihydroxy-acid dehydratase (EC 4.2.1.9). Genes: ilvD (SAMN05421810_101613, A0A1I5LPC1), ilvD (SAMN05421810_10240, A0A1I5NUY8)
  (2R)-2,3-dihydroxy-3-methylbutanoate = 3-methyl-2-oxobutanoate + H2O [RHEA:24809]
  (2R,3R)-2,3-dihydroxy-3-methylpentanoate = (S)-3-methyl-2-oxopentanoate + H2O [RHEA:27694]
Step 4 of 4: branched-chain-amino-acid transaminase (EC 2.6.1.42). Genes: SAMN05421810_106338 (A0A1I5XZ94)
  L-valine + 2-oxoglutarate = 3-methyl-2-oxobutanoate + L-glutamate [RHEA:24813]
  L-leucine + 2-oxoglutarate = 4-methyl-2-oxopentanoate + L-glutamate [RHEA:18321]
  L-isoleucine + 2-oxoglutarate = (S)-3-methyl-2-oxopentanoate + L-glutamate [RHEA:24801]
